Organism: Ananas comosus
Source: MapMan bin assignment (PLAZA 5.0)

Genes assigned to this bin (1):
- LOC109707245 (uncharacterized protein At3g06530)

MapMan bin: Protein biosynthesis > ribosome biogenesis > small ribosomal subunit (SSU) > SSU processome > pre-40S ribosomal subunit nuclear assembly > UtpA module > assembly factor (UTP10)
Identifier: 17.1.3.2.1.2.2
Parent bin: Protein biosynthesis > ribosome biogenesis > small ribosomal subunit (SSU) > SSU processome > pre-40S ribosomal subunit nuclear assembly > UtpA module
